Organism: Parabacteroides goldsteinii dnLKV18. Proteins placed by automatic annotation (unreviewed entries).

Sub-pathway: L-threonine from L-aspartate
Step 1 of 5: aspartate kinase (EC 2.7.2.4). Genes: C803_05530 (S0GKD0), C803_02400 (S0GRE3)
  L-aspartate + ATP = 4-phospho-L-aspartate + ADP [RHEA:23776]
Step 1 of 5: aspartate kinase (EC 2.7.2.4); homoserine dehydrogenase (EC 1.1.1.3). Genes: C803_01882 (S0GJ62)
  L-aspartate + ATP = 4-phospho-L-aspartate + ADP [RHEA:23776]
  L-homoserine + NAD(+) = L-aspartate 4-semialdehyde + NADH + H(+) [RHEA:15757]
  L-homoserine + NADP(+) = L-aspartate 4-semialdehyde + NADPH + H(+) [RHEA:15761]
Step 2 of 5: aspartate-semialdehyde dehydrogenase (EC 1.2.1.11). Genes: asd (C803_04121, S0GQG6)
  L-aspartate 4-semialdehyde + phosphate + NADP(+) = 4-phospho-L-aspartate + NADPH + H(+) [RHEA:24284]
Step 5 of 5: threonine synthase (EC 4.2.3.1). Genes: C803_01884 (S0GTT5)
  O-phospho-L-homoserine + H2O = L-threonine + phosphate [RHEA:10840]

Pathway: L-threonine biosynthesis (amino-acid biosynthesis) in Parabacteroides goldsteinii dnLKV18.
